Pathway: Toluene degradation - Micavibrio aeruginosavorus ARL-13
KEGG pathway mai00623
Organism: Micavibrio aeruginosavorus ARL-13 (Prokaryotes > Bacteria > Bdellovibrionota > Micavibrio)
Genes are placed on KEGG's reference pathway by orthology. The organism may not use every step.
Class: Metabolism > Xenobiotics biodegradation and metabolism

Reactions
3-Chloro-2-methyldienelactone => 3-Chloro-2-methylmaleylacetate. 3-Chloro-2-methyldienelactone + H2O <=> 3-Chloro-2-methylmaleylacetate (R09220, EC 3.1.1.45). Catalysed by carboxymethylenebutenolidase: clcD (MICA_18).
2-Chloro-5-methyl-cis-dienelactone => 2-Chloro-5-methylmaleylacetate. 2-Chloro-5-methyl-cis-dienelactone + H2O <=> 2-Chloro-5-methylmaleylacetate (R09222, EC 3.1.1.45). Catalysed by carboxymethylenebutenolidase: clcD.
